One subsystem of AGORA2 Ruminococcus callidus ATCC 2776001, a genome-scale metabolic model of Ruminococcus callidus ATCC 2776001, version 2.01: 106 reactions and 10 genes.

1. 3-oxoacyl-[acyl-carrier-protein] synthase (n-C10:0), EC 2.3.1.41
   H+ + Malonyl-[acyl-carrier protein] + Octanoyl-ACP (n-C8:0ACP) -> 3-Oxodecanoyl-[acyl-carrier protein] + acyl carrier protein + CO2  (cytosol)
   Genes: g.215865.CDS.1996 and (g.215865.CDS.1137 or g.215865.CDS.2445)
   MetaNetX MNXR81380

2. 3-oxoacyl-[acyl-carrier-protein] reductase (n-C10:0), EC 1.1.1.100
   3-Oxodecanoyl-[acyl-carrier protein] + H+ + NADPH <-> (R)-3-Hydroxydecanoyl-[acyl-carrier protein] + NADP+  (cytosol)
   Genes: g.215865.CDS.1234 or g.215865.CDS.1056 or g.215865.CDS.1838 or g.215865.CDS.1486
   MetaNetX MNXR68183

3. 3-hydroxyacyl-[acyl-carrier-protein] dehydratase (n-C10:0), EC 4.2.1.59
   (R)-3-Hydroxydecanoyl-[acyl-carrier protein] -> H2O + trans-Dec-2-enoyl-[acyl-carrier protein]  (cytosol)
   Genes: g.215865.CDS.1474
   MetaNetX MNXR68167

4. 10-methyl-undecanoyl-ACPmalonyl-[acyl-carrier-protein] C-acyltransferase (decarboxylating), EC 2.3.1.41
   10-methyl-undecanoyl-ACP + H+ + Malonyl-[acyl-carrier protein] -> 12-methyl-3-oxo-tridecanoyl-ACP + acyl carrier protein + CO2  (cytosol)
   Genes: (g.215865.CDS.1137 or g.215865.CDS.2445) and g.215865.CDS.1996
   MetaNetX MNXR47572

5. 12-methyl-3-oxo-tridecanoyl-ACPNADP+ oxidoreductase, EC 1.1.1.100
   12-methyl-3-oxo-tridecanoyl-ACP + H+ + NADPH <-> 12-methyl-3-hydroxy-tridecanoyl-ACP + NADP+  (cytosol)
   Genes: g.215865.CDS.1486 or g.215865.CDS.1838 or g.215865.CDS.1234 or g.215865.CDS.1056
   MetaNetX MNXR27700

6. 12-methyl-3-hydroxy-tridecanoyl-ACP hydro-lyase, EC 4.2.1.59
   12-methyl-3-hydroxy-tridecanoyl-ACP -> 12-methyl-trans-tridec-2-enoyl-ACP + H2O  (cytosol)
   Genes: g.215865.CDS.1474
   MetaNetX MNXR27701

7. 3-oxoacyl-[acyl-carrier-protein] synthase (n-C12:0), EC 2.3.1.41
   Decanoyl-ACP (n-C10:0ACP) + H+ + Malonyl-[acyl-carrier protein] -> 3-Oxododecanoyl-[acyl-carrier protein] + acyl carrier protein + CO2  (cytosol)
   Genes: (g.215865.CDS.1137 or g.215865.CDS.2445) and g.215865.CDS.1996
   MetaNetX MNXR81381

8. 3-oxoacyl-[acyl-carrier-protein] reductase (n-C12:0), EC 1.1.1.100
   3-Oxododecanoyl-[acyl-carrier protein] + H+ + NADPH <-> (R)-3-Hydroxydodecanoyl-[acyl-carrier protein] + NADP+  (cytosol)
   Genes: g.215865.CDS.1486 or g.215865.CDS.1838 or g.215865.CDS.1234 or g.215865.CDS.1056
   MetaNetX MNXR68184

9. 3-hydroxyacyl-[acyl-carrier-protein] dehydratase (n-C12:0), EC 4.2.1.59
   (R)-3-Hydroxydodecanoyl-[acyl-carrier protein] -> H2O + trans-Dodec-2-enoyl-[acyl-carrier protein]  (cytosol)
   Genes: g.215865.CDS.1474
   MetaNetX MNXR68168

10. 3-oxoacyl-[acyl-carrier-protein] synthase (n-C12:1), EC 2.3.1.41
   cis-dec-3-enoyl-[acyl-carrier protein] (n-C10:1) + H+ + Malonyl-[acyl-carrier protein] -> 3-oxo-cis-dodec-5-enoyl-[acyl-carrier protein] + acyl carrier protein + CO2  (cytosol)

11. 12-methyl-tridecanoyl-ACPmalonyl-[acyl-carrier-protein] C-acyltransferase (decarboxylating), EC 2.3.1.41
   12-methyl-tridecanoyl-ACP + H+ + Malonyl-[acyl-carrier protein] -> 14-methyl-3-oxo-pentadecanoyl-ACP + acyl carrier protein + CO2  (cytosol)
   Genes: (g.215865.CDS.1137 or g.215865.CDS.2445) and g.215865.CDS.1996
   MetaNetX MNXR47573

12. 14-methyl-3-oxo-pentadecanoyl-ACPNADP+ oxidoreductase, EC 1.1.1.100
   14-methyl-3-oxo-pentadecanoyl-ACP + H+ + NADPH <-> 14-methyl-3-hydroxy-pentadecanoyl-ACP + NADP+  (cytosol)
   Genes: g.215865.CDS.1234 or g.215865.CDS.1056 or g.215865.CDS.1486 or g.215865.CDS.1838
   MetaNetX MNXR27704

13. 14-methyl-3-hydroxy-pentadecanoyl-ACP hydro-lyase, EC 4.2.1.59
   14-methyl-3-hydroxy-pentadecanoyl-ACP -> 14-methyl-trans-pentadec-2-enoyl-ACP + H2O  (cytosol)
   Genes: g.215865.CDS.1474
   MetaNetX MNXR27705

14. 3-oxoacyl-[acyl-carrier-protein] synthase (n-C14:0), EC 2.3.1.41
   Dodecanoyl-ACP (n-C12:0ACP) + H+ + Malonyl-[acyl-carrier protein] -> 3-Oxotetradecanoyl-[acyl-carrier protein] + acyl carrier protein + CO2  (cytosol)
   Genes: g.215865.CDS.1996 and (g.215865.CDS.1137 or g.215865.CDS.2445)
   MetaNetX MNXR81382

15. 3-oxoacyl-[acyl-carrier-protein] reductase (n-C14:0), EC 1.1.1.100
   3-Oxotetradecanoyl-[acyl-carrier protein] + H+ + NADPH <-> (R)-3-Hydroxytetradecanoyl-[acyl-carrier protein] + NADP+  (cytosol)
   Genes: g.215865.CDS.1838 or g.215865.CDS.1486 or g.215865.CDS.1234 or g.215865.CDS.1056
   MetaNetX MNXR68185

16. 3-hydroxyacyl-[acyl-carrier-protein] dehydratase (n-C14:0), EC 4.2.1.59
   (R)-3-Hydroxytetradecanoyl-[acyl-carrier protein] -> H2O + trans-Tetradec-2-enoyl-[acyl-carrier protein]  (cytosol)
   Genes: g.215865.CDS.1474
   MetaNetX MNXR68170

17. 3-oxoacyl-[acyl-carrier-protein] synthase (n-C16:0), EC 2.3.1.41
   H+ + Malonyl-[acyl-carrier protein] + Myristoyl-ACP (n-C14:0ACP) -> 3-Oxohexadecanoyl-[acyl-carrier protein] + acyl carrier protein + CO2  (cytosol)
   Genes: g.215865.CDS.1996 and (g.215865.CDS.2445 or g.215865.CDS.1137)
   MetaNetX MNXR81383

18. 3-oxoacyl-[acyl-carrier-protein] reductase (n-C16:0), EC 1.1.1.100
   3-Oxohexadecanoyl-[acyl-carrier protein] + H+ + NADPH <-> R-3-hydroxypalmitoyl-[acyl-carrier protein] + NADP+  (cytosol)
   Genes: g.215865.CDS.1056 or g.215865.CDS.1234 or g.215865.CDS.1838 or g.215865.CDS.1486
   MetaNetX MNXR68186

19. 3-hydroxyacyl-[acyl-carrier-protein] dehydratase (n-C16:0), EC 4.2.1.59
   R-3-hydroxypalmitoyl-[acyl-carrier protein] -> H2O + trans-Hexadec-2-enoyl-[acyl-carrier protein]  (cytosol)
   Genes: g.215865.CDS.1474
   MetaNetX MNXR68172

20. 3-oxoacyl-[acyl-carrier-protein] synthase (n-C16:1), EC 2.3.1.41
   H+ + Malonyl-[acyl-carrier protein] + cis-tetradec-7-enoyl-[acyl-carrier protein] (n-C14:1) -> 3-oxo-cis-palm-9-eoyl-[acyl-carrier protein] + acyl carrier protein + CO2  (cytosol)

21. 3-oxoacyl-[acyl-carrier-protein] synthase (n-C18:0), EC 2.3.1.41
   H+ + Malonyl-[acyl-carrier protein] + Palmitoyl-ACP (n-C16:0ACP) -> 3-Oxooctadecanoyl-[acyl-carrier protein] + acyl carrier protein + CO2  (cytosol)
   Genes: g.215865.CDS.1996 and (g.215865.CDS.2445 or g.215865.CDS.1137)
   MetaNetX MNXR79893

22. 3-oxoacyl-[acyl-carrier-protein] reductase (n-C18:0), EC 1.1.1.100
   3-Oxooctadecanoyl-[acyl-carrier protein] + H+ + NADPH <-> (R)-3-Hydroxyoctadecanoyl-[acyl-carrier protein] + NADP+  (cytosol)
   Genes: g.215865.CDS.1056 or g.215865.CDS.1234 or g.215865.CDS.1838 or g.215865.CDS.1486
   MetaNetX MNXR27735

23. 3-hydroxyacyl-[acyl-carrier-protein] dehydratase (n-C18:0), EC 4.2.1.59
   (R)-3-Hydroxyoctadecanoyl-[acyl-carrier protein] -> H2O + trans-octadec-2-enoyl-[acyl-carrier protein]  (cytosol)
   Genes: g.215865.CDS.1474
   MetaNetX MNXR27736

24. 3-oxoacyl-[acyl-carrier-protein] synthase (n-C18:1), EC 2.3.1.41
   H+ + cis-hexadec-9-enoyl-[acyl-carrier protein] (n-C16:1) + Malonyl-[acyl-carrier protein] -> 3-oxo-cis-vacc-11-enoyl-[acyl-carrier protein] + acyl carrier protein + CO2  (cytosol)

25. 2-methylpropionyl-ACPmalonyl-[acyl-carrier-protein] C-acyltransferase (decarboxylating), EC 2.3.1.41
   2-methylpropionyl-ACP,isobutyryl-ACP + H+ + Malonyl-[acyl-carrier protein] -> 4-methyl-3-oxo-pentanoyl-ACP + acyl carrier protein + CO2  (cytosol)
   Genes: (g.215865.CDS.1137 or g.215865.CDS.2445) and g.215865.CDS.1996
   MetaNetX MNXR47568

26. 4-methyl-3-oxo-pentanoyl-ACPNADP+ oxidoreductase, EC 1.1.1.100
   4-methyl-3-oxo-pentanoyl-ACP + H+ + NADPH <-> 4-methyl-3-hydroxy-pentanoyl-ACP + NADP+  (cytosol)
   Genes: g.215865.CDS.1838 or g.215865.CDS.1486 or g.215865.CDS.1234 or g.215865.CDS.1056
   MetaNetX MNXR27684

27. 4-methyl-3-hydroxy-pentanoyl-ACP hydro-lyase, EC 4.2.1.59
   4-methyl-3-hydroxy-pentanoyl-ACP -> 4-methyl-trans-pent-2-enoyl-ACP + H2O  (cytosol)
   Genes: g.215865.CDS.1474
   MetaNetX MNXR27685

28. 3-methylbutanoyl-ACPmalonyl-[acyl-carrier-protein] C-acyltransferase (decarboxylating), EC 2.3.1.41
   3-methylbutanoyl-ACP,isovaleryl-ACP + H+ + Malonyl-[acyl-carrier protein] -> 5-methyl-3-oxo-hexanoyl-ACP + acyl carrier protein + CO2  (cytosol)
   Genes: g.215865.CDS.1996 and (g.215865.CDS.1137 or g.215865.CDS.2445)
   MetaNetX MNXR47561

29. 5-methyl-3-oxo-hexanoyl-ACPNADP+ oxidoreductase, EC 1.1.1.100
   5-methyl-3-oxo-hexanoyl-ACP + H+ + NADPH <-> 5-methyl-3-hydroxy-hexanoyl-ACP + NADP+  (cytosol)
   Genes: g.215865.CDS.1486 or g.215865.CDS.1838 or g.215865.CDS.1056 or g.215865.CDS.1234
   MetaNetX MNXR27659

30. 5-methyl-3-hydroxy-hexanoyl-ACP hydro-lyase, EC 4.2.1.59
   5-methyl-3-hydroxy-hexanoyl-ACP -> 5-methyl-trans-hex-2-enoyl-ACP + H2O  (cytosol)
   Genes: g.215865.CDS.1474
   MetaNetX MNXR27660

31. 5mthex2eACP[c][e]:nad[c]P+ oxidoreductase (A-specific), EC 1.3.1.10
   5-methyl-trans-hex-2-enoyl-ACP + H+ + NADPH -> 5-methyl-hexanoyl-ACP + NADP+  (cytosol)
   MetaNetX MNXR27661

32. 5-methyl-hexanoyl-ACPmalonyl-[acyl-carrier-protein] C-acyltransferase (decarboxylating), EC 2.3.1.41
   5-methyl-hexanoyl-ACP + H+ + Malonyl-[acyl-carrier protein] -> 7-methyl-3-oxo-octanoyl-ACP + acyl carrier protein + CO2  (cytosol)
   Genes: g.215865.CDS.1996 and (g.215865.CDS.1137 or g.215865.CDS.2445)
   MetaNetX MNXR47562

33. 7-methyl-3-oxo-octanoyl-ACPNADP+ oxidoreductase, EC 1.1.1.100
   7-methyl-3-oxo-octanoyl-ACP + H+ + NADPH <-> 7-methyl-3-hydroxy-octanoyl-ACP + NADP+  (cytosol)
   Genes: g.215865.CDS.1234 or g.215865.CDS.1056 or g.215865.CDS.1838 or g.215865.CDS.1486
   MetaNetX MNXR27663

34. 7-methyl-3-hydroxy-octanoyl-ACP hydro-lyase, EC 4.2.1.59
   7-methyl-3-hydroxy-octanoyl-ACP -> 7-methyl-trans-oct-2-enoyl-ACP + H2O  (cytosol)
   Genes: g.215865.CDS.1474
   MetaNetX MNXR27664

35. 7mtoct2eACP[c][e]:nad[c]P+ oxidoreductase (A-specific), EC 1.3.1.10
   7-methyl-trans-oct-2-enoyl-ACP + H+ + NADPH -> 7-methyl-octanoyl-ACP + NADP+  (cytosol)
   MetaNetX MNXR27665

36. 7-methyl-octanoyl-ACPmalonyl-[acyl-carrier-protein] C-acyltransferase (decarboxylating), EC 2.3.1.41
   7-methyl-octanoyl-ACP + H+ + Malonyl-[acyl-carrier protein] -> 9-methyl-3-oxo-decanoyl-ACP + acyl carrier protein + CO2  (cytosol)
   Genes: (g.215865.CDS.1137 or g.215865.CDS.2445) and g.215865.CDS.1996
   MetaNetX MNXR47563

37. 9-methyl-3-oxo-decanoyl-ACPNADP+ oxidoreductase, EC 1.1.1.100
   9-methyl-3-oxo-decanoyl-ACP + H+ + NADPH <-> 9-methyl-3-hydroxy-decanoyl-ACP + NADP+  (cytosol)
   Genes: g.215865.CDS.1056 or g.215865.CDS.1234 or g.215865.CDS.1486 or g.215865.CDS.1838
   MetaNetX MNXR27667

38. 9-methyl-3-hydroxy-decanoyl-ACP hydro-lyase, EC 4.2.1.59
   9-methyl-3-hydroxy-decanoyl-ACP -> 9-methyl-trans-dec-2-enoyl-ACP + H2O  (cytosol)
   Genes: g.215865.CDS.1474
   MetaNetX MNXR27668

39. 9-methyl-trans-dec-2-enoyl-ACPNAD+ oxidoreductase (A-specific), EC 1.3.1.9
   9-methyl-trans-dec-2-enoyl-ACP + H+ + NADH -> 9-methyl-decanoyl-ACP + NAD+  (cytosol)
   MetaNetX MNXR27715

40. 9-methyl-decanoyl-ACPmalonyl-[acyl-carrier-protein] C-acyltransferase (decarboxylating), EC 2.3.1.41
   9-methyl-decanoyl-ACP + H+ + Malonyl-[acyl-carrier protein] -> 11-methyl-3-oxo-dodecanoyl-ACP + acyl carrier protein + CO2  (cytosol)
   Genes: g.215865.CDS.1996 and (g.215865.CDS.2445 or g.215865.CDS.1137)
   MetaNetX MNXR47564

41. 11-methyl-3-oxo-dodecanoyl-ACPNADP+ oxidoreductase, EC 1.1.1.100
   11-methyl-3-oxo-dodecanoyl-ACP + H+ + NADPH <-> 11-methyl-3-hydroxy-dodecanoyl-ACP + NADP+  (cytosol)
   Genes: g.215865.CDS.1056 or g.215865.CDS.1234 or g.215865.CDS.1486 or g.215865.CDS.1838
   MetaNetX MNXR27671

42. 11-methyl-3-hydroxy-dodecanoyl-ACP hydro-lyase, EC 4.2.1.59
   11-methyl-3-hydroxy-dodecanoyl-ACP -> 11-methyl-trans-dodec-2-enoyl-ACP + H2O  (cytosol)
   Genes: g.215865.CDS.1474
   MetaNetX MNXR27672

43. 11-methyl-trans-dodec-2-enoyl-ACPNAD+ oxidoreductase (A-specific), EC 1.3.1.9
   11-methyl-trans-dodec-2-enoyl-ACP + H+ + NADH -> 11-methyl-dodecanoyl-ACP + NAD+  (cytosol)
   MetaNetX MNXR27716

44. 11-methyl-dodecanoyl-ACPmalonyl-[acyl-carrier-protein] C-acyltransferase (decarboxylating), EC 2.3.1.41
   11-methyl-dodecanoyl-ACP + H+ + Malonyl-[acyl-carrier protein] -> 13-methyl-3-oxo-tetra-decanoyl-ACP + acyl carrier protein + CO2  (cytosol)
   Genes: g.215865.CDS.1996 and (g.215865.CDS.1137 or g.215865.CDS.2445)
   MetaNetX MNXR47565

45. 13-methyl-3-oxo-tetra-decanoyl-ACPNADP+ oxidoreductase, EC 1.1.1.100
   13-methyl-3-oxo-tetra-decanoyl-ACP + H+ + NADPH <-> 13-methyl-3-hydroxy-tetra-decanoyl-ACP + NADP+  (cytosol)
   Genes: g.215865.CDS.1234 or g.215865.CDS.1056 or g.215865.CDS.1838 or g.215865.CDS.1486
   MetaNetX MNXR27675

46. 13-methyl-3-hydroxy-tetra-decanoyl-ACP hydro-lyase, EC 4.2.1.59
   13-methyl-3-hydroxy-tetra-decanoyl-ACP -> 13-methyl-trans-tetra-dec-2-enoyl-ACP + H2O  (cytosol)
   Genes: g.215865.CDS.1474
   MetaNetX MNXR27676

47. 13-methyl-trans-tetra-dec-2-enoyl-ACPNAD+ oxidoreductase (A-specific), EC 1.3.1.9
   13-methyl-trans-tetra-dec-2-enoyl-ACP + H+ + NADH -> 13-methyl-tetra-decanoyl-ACP + NAD+  (cytosol)
   MetaNetX MNXR27717

48. 13-methyl-tetra-decanoyl-ACPmalonyl-[acyl-carrier-protein] C-acyltransferase (decarboxylating), EC 2.3.1.41
   13-methyl-tetra-decanoyl-ACP + H+ + Malonyl-[acyl-carrier protein] -> 15-methyl-3-oxo-hexa-decanoyl-ACP + acyl carrier protein + CO2  (cytosol)
   Genes: g.215865.CDS.1996 and (g.215865.CDS.2445 or g.215865.CDS.1137)
   MetaNetX MNXR47566

49. 15-methyl-3-oxo-hexa-decanoyl-ACPNADP+ oxidoreductase, EC 1.1.1.100
   15-methyl-3-oxo-hexa-decanoyl-ACP + H+ + NADPH <-> 15-methyl-3-hydroxy-hexa-decanoyl-ACP + NADP+  (cytosol)
   Genes: g.215865.CDS.1486 or g.215865.CDS.1838 or g.215865.CDS.1234 or g.215865.CDS.1056
   MetaNetX MNXR27679

50. 15-methyl-3-hydroxy-hexa-decanoyl-ACP hydro-lyase, EC 4.2.1.59
   15-methyl-3-hydroxy-hexa-decanoyl-ACP -> 15-methyl-trans-hexa-dec-2-enoyl-ACP + H2O  (cytosol)
   Genes: g.215865.CDS.1474
   MetaNetX MNXR27680

51. 15mtpalm2eACP[c][e]:nad[c]P+ oxidoreductase (A-specific), EC 1.3.1.10
   15-methyl-trans-hexa-dec-2-enoyl-ACP + H+ + NADPH -> 15-methyl-hexa-decanoyl-ACP + NADP+  (cytosol)
   MetaNetX MNXR27681

52. 4-methyl-3-oxo-hexanoyl-ACPmalonyl-[acyl-carrier-protein] C-acyltransferase (decarboxylating), EC 2.3.1.41
   2-methylbutanoyl-ACP,2-methylbutyryl-ACP + H+ + Malonyl-[acyl-carrier protein] -> 4-methyl-3-oxo-hexanoyl-ACP + acyl carrier protein + CO2  (cytosol)
   Genes: (g.215865.CDS.1137 or g.215865.CDS.2445) and g.215865.CDS.1996
   MetaNetX MNXR47554

53. 4-methyl-3-oxo-hexanoyl-ACPNADP+ oxidoreductase, EC 1.1.1.100
   4-methyl-3-oxo-hexanoyl-ACP + H+ + NADPH <-> 4-methyl-3-hydroxy-hexanoyl-ACP + NADP+  (cytosol)
   Genes: g.215865.CDS.1056 or g.215865.CDS.1234 or g.215865.CDS.1486 or g.215865.CDS.1838
   MetaNetX MNXR27634

54. 4-methyl-3-hydroxy-hexanoyl-ACP hydro-lyase, EC 4.2.1.59
   4-methyl-3-hydroxy-hexanoyl-ACP -> 4-methyl-trans-hex-2-enoyl-ACP + H2O  (cytosol)
   Genes: g.215865.CDS.1474
   MetaNetX MNXR27635

55. 4mthex2eACP[c][e]:nad[c]P+ oxidoreductase (A-specific), EC 1.3.1.10
   4-methyl-trans-hex-2-enoyl-ACP + H+ + NADPH -> 4-methyl-hexanoyl-ACP + NADP+  (cytosol)
   MetaNetX MNXR27636

56. 4-methyl-hexanoyl-ACPmalonyl-[acyl-carrier-protein] C-acyltransferase (decarboxylating), EC 2.3.1.41
   4-methyl-hexanoyl-ACP + H+ + Malonyl-[acyl-carrier protein] -> 6-methyl-3-oxo-octanoyl-ACP + acyl carrier protein + CO2  (cytosol)
   Genes: (g.215865.CDS.1137 or g.215865.CDS.2445) and g.215865.CDS.1996
   MetaNetX MNXR47555

57. 6-methyl-3-oxo-octanoyl-ACPNADP+ oxidoreductase, EC 1.1.1.100
   6-methyl-3-oxo-octanoyl-ACP + H+ + NADPH <-> 6-methyl-3-hydroxy-octanoyl-ACP + NADP+  (cytosol)
   Genes: g.215865.CDS.1486 or g.215865.CDS.1838 or g.215865.CDS.1056 or g.215865.CDS.1234
   MetaNetX MNXR27638

58. 6-methyl-3-hydroxy-octanoyl-ACP hydro-lyase, EC 4.2.1.59
   6-methyl-3-hydroxy-octanoyl-ACP -> 6-methyl-trans-oct-2-enoyl-ACP + H2O  (cytosol)
   Genes: g.215865.CDS.1474
   MetaNetX MNXR27639

59. 6-methyl-trans-oct-2-enoyl-ACPNAD+ oxidoreductase (A-specific), EC 1.3.1.9
   6-methyl-trans-oct-2-enoyl-ACP + H+ + NADH -> 6-methyl-octanoyl-ACP + NAD+  (cytosol)
   MetaNetX MNXR27708

60. 6-methyl-octanoyl-ACPmalonyl-[acyl-carrier-protein] C-acyltransferase (decarboxylating), EC 2.3.1.41
   6-methyl-octanoyl-ACP + H+ + Malonyl-[acyl-carrier protein] -> 8-methyl-3-oxo-decanoyl-ACP + acyl carrier protein + CO2  (cytosol)
   Genes: (g.215865.CDS.2445 or g.215865.CDS.1137) and g.215865.CDS.1996
   MetaNetX MNXR47556

61. 8-methyl-3-oxo-decanoyl-ACPNADP+ oxidoreductase, EC 1.1.1.100
   8-methyl-3-oxo-decanoyl-ACP + H+ + NADPH <-> 8-methyl-3-hydroxy-decanoyl-ACP + NADP+  (cytosol)
   Genes: g.215865.CDS.1234 or g.215865.CDS.1056 or g.215865.CDS.1838 or g.215865.CDS.1486
   MetaNetX MNXR27642

62. 8-methyl-3-hydroxy-decanoyl-ACP hydro-lyase, EC 4.2.1.59
   8-methyl-3-hydroxy-decanoyl-ACP -> 8-methyl-trans-dec-2-enoyl-ACP + H2O  (cytosol)
   Genes: g.215865.CDS.1474
   MetaNetX MNXR27643

63. 8-methyl-trans-dec-2-enoyl-ACPNAD+ oxidoreductase (A-specific), EC 1.3.1.9
   8-methyl-trans-dec-2-enoyl-ACP + H+ + NADH -> 8-methyl-decanoyl-ACP + NAD+  (cytosol)
   MetaNetX MNXR27709

64. 8-methyl-decanoyl-ACPmalonyl-[acyl-carrier-protein] C-acyltransferase (decarboxylating), EC 2.3.1.41
   8-methyl-decanoyl-ACP + H+ + Malonyl-[acyl-carrier protein] -> 10-methyl-3-oxo-dodecanoyl-ACP + acyl carrier protein + CO2  (cytosol)
   Genes: g.215865.CDS.1996 and (g.215865.CDS.1137 or g.215865.CDS.2445)
   MetaNetX MNXR47557

65. 10-methyl-3-oxo-dodecanoyl-ACPNADP+ oxidoreductase, EC 1.1.1.100
   10-methyl-3-oxo-dodecanoyl-ACP + H+ + NADPH <-> 10-methyl-3-hydroxy-dodecanoyl-ACP + NADP+  (cytosol)
   Genes: g.215865.CDS.1486 or g.215865.CDS.1838 or g.215865.CDS.1056 or g.215865.CDS.1234
   MetaNetX MNXR27646

66. 10-methyl-3-hydroxy-dodecanoyl-ACP hydro-lyase, EC 4.2.1.59
   10-methyl-3-hydroxy-dodecanoyl-ACP -> 10-methyl-trans-dodec-2-enoyl-ACP + H2O  (cytosol)
   Genes: g.215865.CDS.1474
   MetaNetX MNXR27647

67. 10mtddec2eACP[c][e]:nad[c]P+ oxidoreductase (A-specific), EC 1.3.1.10
   10-methyl-trans-dodec-2-enoyl-ACP + H+ + NADPH -> 10-methyl-dodecanoyl-ACP + NADP+  (cytosol)
   MetaNetX MNXR27648

68. 10-methyl-dodecanoyl-ACPmalonyl-[acyl-carrier-protein] C-acyltransferase (decarboxylating), EC 2.3.1.41
   10-methyl-dodecanoyl-ACP + H+ + Malonyl-[acyl-carrier protein] -> 12-methyl-3-oxo-tetra-decanoyl-ACP + acyl carrier protein + CO2  (cytosol)
   Genes: (g.215865.CDS.1137 or g.215865.CDS.2445) and g.215865.CDS.1996
   MetaNetX MNXR47558

69. 12-methyl-3-oxo-tetra-decanoyl-ACPNADP+ oxidoreductase, EC 1.1.1.100
   12-methyl-3-oxo-tetra-decanoyl-ACP + H+ + NADPH <-> 12-methyl-3-hydroxy-tetra-decanoyl-ACP + NADP+  (cytosol)
   Genes: g.215865.CDS.1234 or g.215865.CDS.1056 or g.215865.CDS.1486 or g.215865.CDS.1838
   MetaNetX MNXR27650

70. 12-methyl-3-hydroxy-tetra-decanoyl-ACP hydro-lyase, EC 4.2.1.59
   12-methyl-3-hydroxy-tetra-decanoyl-ACP -> 12-methyl-trans-tetra-dec-2-enoyl-ACP + H2O  (cytosol)
   Genes: g.215865.CDS.1474
   MetaNetX MNXR27651

71. 12-methyl-trans-tetra-dec-2-enoyl-ACPNAD+ oxidoreductase (A-specific), EC 1.3.1.9
   12-methyl-trans-tetra-dec-2-enoyl-ACP + H+ + NADH -> 12-methyl-tetra-decanoyl-ACP + NAD+  (cytosol)
   MetaNetX MNXR27711

72. 12-methyl-tetra-decanoyl-ACPmalonyl-[acyl-carrier-protein] C-acyltransferase (decarboxylating), EC 2.3.1.41
   12-methyl-tetra-decanoyl-ACP + H+ + Malonyl-[acyl-carrier protein] -> 14-methyl-3-oxo-hexa-decanoyl-ACP + acyl carrier protein + CO2  (cytosol)
   Genes: (g.215865.CDS.1137 or g.215865.CDS.2445) and g.215865.CDS.1996
   MetaNetX MNXR47559

73. 14-methyl-3-oxo-hexa-decanoyl-ACPNADP+ oxidoreductase, EC 1.1.1.100
   14-methyl-3-oxo-hexa-decanoyl-ACP + H+ + NADPH <-> 14-methyl-3-hydroxy-hexa-decanoyl-ACP + NADP+  (cytosol)
   Genes: g.215865.CDS.1838 or g.215865.CDS.1486 or g.215865.CDS.1234 or g.215865.CDS.1056
   MetaNetX MNXR27654

74. 14-methyl-3-hydroxy-hexa-decanoyl-ACP hydro-lyase, EC 4.2.1.59
   14-methyl-3-hydroxy-hexa-decanoyl-ACP -> 14-methyl-trans-hexa-dec-2-enoyl-ACP + H2O  (cytosol)
   Genes: g.215865.CDS.1474
   MetaNetX MNXR27655

75. 14mtpalm2eACP[c][e]:nad[c]P+ oxidoreductase (A-specific), EC 1.3.1.10
   14-methyl-trans-hexa-dec-2-enoyl-ACP + H+ + NADPH -> 14-methyl-hexa-decanoyl-ACP + NADP+  (cytosol)
   MetaNetX MNXR27656

76. 4-methyl-pentanoyl-ACPmalonyl-[acyl-carrier-protein] C-acyltransferase (decarboxylating), EC 2.3.1.41
   4-methyl-pentanoyl-ACP + H+ + Malonyl-[acyl-carrier protein] -> 6-methyl-3-oxo-heptanoyl-ACP + acyl carrier protein + CO2  (cytosol)
   Genes: (g.215865.CDS.2445 or g.215865.CDS.1137) and g.215865.CDS.1996
   MetaNetX MNXR47569

77. 6-methyl-3-oxo-heptanoyl-ACPNADP+ oxidoreductase, EC 1.1.1.100
   6-methyl-3-oxo-heptanoyl-ACP + H+ + NADPH <-> 6-methyl-3-hydroxy-heptanoyl-ACP + NADP+  (cytosol)
   Genes: g.215865.CDS.1234 or g.215865.CDS.1056 or g.215865.CDS.1838 or g.215865.CDS.1486
   MetaNetX MNXR27688

78. 6-methyl-3-hydroxy-heptanoyl-ACP hydro-lyase, EC 4.2.1.59
   6-methyl-3-hydroxy-heptanoyl-ACP -> 6-methyl-trans-hept-2-enoyl-ACP + H2O  (cytosol)
   Genes: g.215865.CDS.1474
   MetaNetX MNXR27689

79. 3-oxoacyl-[acyl-carrier-protein] synthase (n-C6:0), EC 2.3.1.41
   Butyryl-ACP (n-C4:0ACP) + H+ + Malonyl-[acyl-carrier protein] -> 3-Oxohexanoyl-[acyl-carrier protein] + acyl carrier protein + CO2  (cytosol)
   Genes: g.215865.CDS.1996 and (g.215865.CDS.2445 or g.215865.CDS.1137)
   MetaNetX MNXR81385

80. 3-oxoacyl-[acyl-carrier-protein] reductase (n-C6:0), EC 1.1.1.100
   3-Oxohexanoyl-[acyl-carrier protein] + H+ + NADPH <-> (R)-3-Hydroxyhexanoyl-[acyl-carrier protein] + NADP+  (cytosol)
   Genes: g.215865.CDS.1838 or g.215865.CDS.1486 or g.215865.CDS.1056 or g.215865.CDS.1234
   MetaNetX MNXR68190

81. 3-hydroxyacyl-[acyl-carrier-protein] dehydratase (n-C6:0), EC 4.2.1.59
   (R)-3-Hydroxyhexanoyl-[acyl-carrier protein] -> H2O + trans-Hex-2-enoyl-[acyl-carrier protein]  (cytosol)
   Genes: g.215865.CDS.1474
   MetaNetX MNXR68177

82. 6-methyl-heptanoyl-ACPmalonyl-[acyl-carrier-protein] C-acyltransferase (decarboxylating), EC 2.3.1.41
   6-methyl-heptanoyl-ACP + H+ + Malonyl-[acyl-carrier protein] -> 8-methyl-3-oxo-nonanoyl-ACP + acyl carrier protein + CO2  (cytosol)
   Genes: (g.215865.CDS.2445 or g.215865.CDS.1137) and g.215865.CDS.1996
   MetaNetX MNXR47570

83. 8-methyl-3-oxo-nonanoyl-ACPNADP+ oxidoreductase, EC 1.1.1.100
   8-methyl-3-oxo-nonanoyl-ACP + H+ + NADPH <-> 8-methyl-3-hydroxy-nonanoyl-ACP + NADP+  (cytosol)
   Genes: g.215865.CDS.1486 or g.215865.CDS.1838 or g.215865.CDS.1056 or g.215865.CDS.1234
   MetaNetX MNXR27692

84. 8-methyl-3-hydroxy-nonanoyl-ACP hydro-lyase, EC 4.2.1.59
   8-methyl-3-hydroxy-nonanoyl-ACP -> 8-methyl-trans-non-2-enoyl-ACP + H2O  (cytosol)
   Genes: g.215865.CDS.1474
   MetaNetX MNXR27693

85. 3-oxoacyl-[acyl-carrier-protein] synthase (n-C8:0), EC 2.3.1.41
   H+ + Hexanoyl-ACP (n-C6:0ACP) + Malonyl-[acyl-carrier protein] -> 3-Oxooctanoyl-[acyl-carrier protein] + acyl carrier protein + CO2  (cytosol)
   Genes: g.215865.CDS.1996 and (g.215865.CDS.1137 or g.215865.CDS.2445)
   MetaNetX MNXR81386

86. 3-oxoacyl-[acyl-carrier-protein] reductase (n-C8:0), EC 1.1.1.100
   3-Oxooctanoyl-[acyl-carrier protein] + H+ + NADPH <-> (R)-3-Hydroxyoctanoyl-[acyl-carrier protein] + NADP+  (cytosol)
   Genes: g.215865.CDS.1838 or g.215865.CDS.1486 or g.215865.CDS.1234 or g.215865.CDS.1056
   MetaNetX MNXR68191

87. 3-hydroxyacyl-[acyl-carrier-protein] dehydratase (n-C8:0), EC 4.2.1.59
   (R)-3-Hydroxyoctanoyl-[acyl-carrier protein] -> H2O + trans-Oct-2-enoyl-[acyl-carrier protein]  (cytosol)
   Genes: g.215865.CDS.1474
   MetaNetX MNXR68178

88. 8-methyl-nonanoyl-ACPmalonyl-[acyl-carrier-protein] C-acyltransferase (decarboxylating), EC 2.3.1.41
   8-methyl-nonanoyl-ACP + H+ + Malonyl-[acyl-carrier protein] -> 10-methyl-3-oxo-undecanoyl-ACP + acyl carrier protein + CO2  (cytosol)
   Genes: (g.215865.CDS.1137 or g.215865.CDS.2445) and g.215865.CDS.1996
   MetaNetX MNXR47571

89. 10-methyl-3-oxo-undecanoyl-ACPNADP+ oxidoreductase, EC 1.1.1.100
   10-methyl-3-oxo-undecanoyl-ACP + H+ + NADPH <-> 10-methyl-3-hydroxy-undecanoyl-ACP + NADP+  (cytosol)
   Genes: g.215865.CDS.1486 or g.215865.CDS.1838 or g.215865.CDS.1234 or g.215865.CDS.1056
   MetaNetX MNXR27696

90. 10-methyl-3-hydroxy-undecanoyl-ACP hydro-lyase, EC 4.2.1.59
   10-methyl-3-hydroxy-undecanoyl-ACP -> 10-methyl-trans-undec-2-enoyl-ACP + H2O  (cytosol)
   Genes: g.215865.CDS.1474
   MetaNetX MNXR27697

91. enoyl-[acyl-carrier-protein] reductase (NADH) (n-C12:1), EC 1.3.1.9
   H+ + NADH + trans-3-cis-5-dodecenoyl-[acyl-carrier protein] -> cis-dodec-5-enoyl-[acyl-carrier protein] (n-C12:1) + NAD+  (cytosol)

92. 3-oxoacyl-[acyl-carrier-protein] synthase (n-C14:1), EC 2.3.1.41
   cis-dodec-5-enoyl-[acyl-carrier protein] (n-C12:1) + H+ + Malonyl-[acyl-carrier protein] -> 3-oxo-cis-myristol-7-eoyl-[acyl-carrier protein] + acyl carrier protein + CO2  (cytosol)

93. fatty-acid--CoA ligase (tetradecanoate)
   ATP + CoA + tetradecanoate (n-C14:0) <-> AMP + Diphosphate + Tetradecanoyl-CoA (n-C14:0CoA)  (cytosol)
   Genes: g.215865.CDS.1523 or g.215865.CDS.2892
   MetaNetX MNXR99145

94. C160 Fatty Acid Activation, EC 6.2.1.3
   ATP + CoA + Hexadecanoate (n-C16:0) -> AMP + Palmitoyl-CoA (n-C16:0CoA) + Diphosphate  (cytosol)
   Genes: g.215865.CDS.2892 or g.215865.CDS.1523

95. Fatty-Acid- Coenzyme A Ligase (Hexadecenoate)
   ATP + CoA + Hexadecenoate (n-C16:1) <-> AMP + Hexadecenoyl-CoA (n-C16:1CoA) + Diphosphate  (cytosol)
   Genes: g.215865.CDS.1523 or g.215865.CDS.2892
   MetaNetX MNXR99156

96. C180 Fatty Acid Activation, EC 6.2.1.3
   ATP + CoA + octadecanoate (n-C18:0) -> AMP + Diphosphate + Stearoyl-CoA (n-C18:0CoA)  (cytosol)
   Genes: g.215865.CDS.1523 or g.215865.CDS.2892

97. C181 Fatty Acid Activation, EC 6.2.1.3
   ATP + CoA + octadecenoate (n-C18:1) -> AMP + Octadecenoyl-CoA (n-C18:1CoA) + Diphosphate  (cytosol)
   Genes: g.215865.CDS.1523 or g.215865.CDS.2892

98. fatty-acid--CoA ligase (ANTEISO15), EC 6.2.1.3
   ATP + CoA + Fatty acid (Anteiso-C15:0) <-> fa4coa,Anteiso-C15:0 CoA Anteisopentadecanoyl-CoA + AMP + Diphosphate  (cytosol)
   Genes: g.215865.CDS.2892 or g.215865.CDS.1523
   MetaNetX MNXR27602

99. fatty-acid--CoA ligase (ANTEISO17), EC 6.2.1.3
   ATP + CoA + Fatty acid (Anteiso-C17:0) <-> fa12coa,Anteiso-C17:0 CoA Anteisoheptadecanoyl-CoA + AMP + Diphosphate  (cytosol)
   Genes: g.215865.CDS.2892 or g.215865.CDS.1523
   MetaNetX MNXR27605

100. fatty-acid--CoA ligase (ISO14), EC 6.2.1.3
   ATP + CoA + Fatty acid (Iso-C14:0) <-> AMP + fa1coa,Iso-C14:0 CoA Isotetradecanoyl-CoA + Diphosphate  (cytosol)
   Genes: g.215865.CDS.2892 or g.215865.CDS.1523
   MetaNetX MNXR27601

101. fatty-acid--CoA ligase (ISO15), EC 6.2.1.3
   ATP + CoA + Fatty acid (Iso-C15:0) <-> AMP + fa3coa,Iso-C15:0 CoA Isopentadecanoyl-CoA + Diphosphate  (cytosol)
   Genes: g.215865.CDS.2892 or g.215865.CDS.1523
   MetaNetX MNXR27603

102. fatty-acid--CoA ligase (ISO16), EC 6.2.1.3
   ATP + CoA + Fatty acid (iso-C16:0) <-> AMP + fa6coa,Iso-C16:0 CoA Isohexadecanoyl-CoA + Diphosphate  (cytosol)
   Genes: g.215865.CDS.2892 or g.215865.CDS.1523
   MetaNetX MNXR27604

103. fatty-acid--CoA ligase (ISO17), EC 6.2.1.3
   ATP + CoA + Fatty acid (Iso-C17:0) <-> AMP + fa11coa, Iso-C17:0 CoA Isoheptadecanoyl-CoA + Diphosphate  (cytosol)
   Genes: g.215865.CDS.2892 or g.215865.CDS.1523
   MetaNetX MNXR27606

104. beta-ketoacyl-ACP synthase, EC 2.3.1.41
   Acetyl-ACP + H+ + Malonyl-[acyl-carrier protein] -> acyl carrier protein + Acetoacetyl-ACP + CO2  (cytosol)
   Genes: (g.215865.CDS.1137 or g.215865.CDS.2445) and g.215865.CDS.1996
   MetaNetX MNXR83172

105. 3-oxoacyl-[acyl-carrier-protein] reductase (n-C4:0), EC 1.1.1.100
   Acetoacetyl-ACP + H+ + NADPH <-> (3R)-3-Hydroxyacyl-[acyl-carrier protein] + NADP+  (cytosol)
   Genes: g.215865.CDS.1486 or g.215865.CDS.1838 or g.215865.CDS.1234 or g.215865.CDS.1056
   MetaNetX MNXR74285

106. 3-hydroxyacyl-[acyl-carrier-protein] dehydratase (n-C4:0), EC 4.2.1.59
   (3R)-3-Hydroxyacyl-[acyl-carrier protein] -> But-2-enoyl-[acyl-carrier protein] + H2O  (cytosol)
   Genes: g.215865.CDS.1474
   MetaNetX MNXR71008

Subsystem: Fatty acid synthesis